CDP-diacylglycerol biosynthesis II

Organism: Corchorus capsularis
Source: CcapsularisCyc enzyme list, placed on PMN pathways by enzyme name (computationally predicted pathway/genome database)

Identifier: PWY0-1319
Pathway class: CDP-diacylglycerol Biosynthesis
Part of: phosphatidylglycerol biosynthesis I (plastidic)
Linked pathways: glycerone phosphate -> glycolysis I (from glucose 6-phosphate); a CDP-diacylglycerol -> cardiolipin biosynthesis I -> phosphatidylserine and phosphatidylethanolamine biosynthesis I
Evidence in the reference record: experimental

Summary (from the reference record of this pathway):
This pathway occurs in the plastid. It supplies CDP-diacylglycerol for phosphatidylglycerol biosynthesis. Plastid envelop and thylakoid membranes are predominated by glycolipids. Phosphatidylglycerol is the the only phospholipid found in chloroplast thylakoids, and is critical for the structural and functional integrity of the thylakoid membranes. Note that this pathway is different from CDP-diacylglycerol biosynthesis I. For the two acyl transfer reactions, the acyl donors are acyl-ACP, not acyl-CoA. In this pathway, phosphatidylglycerol is assembled de novo from the newly synthesized fatty acids (acyl-ACPs) within the plastid. It is also referred as the prokaryotic pathway. In Arabidopsis, this pathway accounts for about 85% of phosphatidylglycerol in the plastid.

Steps:
1. glycerone phosphate + NAD(P)H + H+ => sn-glycerol 3-phosphate + NAD(P)+ (EC 1.1.1.94; GLYC3PDEHYDROGBIOSYN-RXN)
   no enzyme is linked to this step in the database
2. an acyl-[acyl-carrier protein] + sn-glycerol 3-phosphate => a 2-lysophosphatidate + a soluble [acyl-carrier protein] (EC 2.3.1.15; RXN-10462)
   enzyme: acyl-acp:sn-glycerol-3-phosphate 1-O-acyltransferase, encoded by CCACVL1_01659, CCACVL1_09684, CCACVL1_30865, CCACVL1_00206, CCACVL1_13906, CCACVL1_14942, CCACVL1_27547, CCACVL1_25133, CCACVL1_25134, CCACVL1_10019, CCACVL1_07417, CCACVL1_10404, CCACVL1_15035
3. a 2-lysophosphatidate + an acyl-[acyl-carrier protein] => a phosphatidate + a soluble [acyl-carrier protein] (EC 2.3.1.51; 1-ACYLGLYCEROL-3-P-ACYLTRANSFER-RXN)
   no enzyme is linked to this step in the database
4. CTP + a phosphatidate + H+ => a CDP-diacylglycerol + diphosphate (EC 2.7.7.41; CDPDIGLYSYN-RXN)
   enzyme: CTP:phosphatidate cytidyltransferase, encoded by CCACVL1_23539, CCACVL1_15311, CCACVL1_11330, CCACVL1_14322

Genes (17): CCACVL1_01659, CCACVL1_09684, CCACVL1_30865, CCACVL1_00206, CCACVL1_13906, CCACVL1_14942, CCACVL1_27547, CCACVL1_25133, CCACVL1_25134, CCACVL1_10019, CCACVL1_07417, CCACVL1_10404, CCACVL1_15035, CCACVL1_23539, CCACVL1_15311, CCACVL1_11330, CCACVL1_14322
